CDP-diacylglycerol biosynthesis in Umbelopsis vinacea

Class: Phospholipid metabolism. Proteins placed by automatic annotation (unreviewed entries).

Sub-pathway: CDP-diacylglycerol from sn-glycerol 3-phosphate
Step 3 of 3: phosphatidate cytidylyltransferase (EC 2.7.7.41). Genes: INT44_004812 (A0A8H7Q706), INT44_001302 (A0A8H7QBB5)
  a 1,2-diacyl-sn-glycero-3-phosphate + CTP + H(+) = a CDP-1,2-diacyl-sn-glycerol + diphosphate [RHEA:16229]

Not placed at a step:
Other members. Genes: INT44_002870 (A0A8H7Q8D1)
